Menaquinone biosynthesis in Bradyrhizobium centrolobii

Class: Quinol/quinone metabolism. Proteins placed by automatic annotation (unreviewed entries).

Sub-pathway: menaquinol from 1,4-dihydroxy-2-naphthoate
Step 2 of 2: demethylmenaquinone methyltransferase (EC 2.1.1.163); 2-methoxy-6-polyprenyl-1,4-benzoquinol methylase (EC 2.1.1.201). Genes: ubiE (AYJ54_15665, A0A176YM10)
  a 2-demethylmenaquinol + S-adenosyl-L-methionine = a menaquinol + S-adenosyl-L-homocysteine + H(+) [RHEA:42640]
  a 2-methoxy-6-(all-trans-polyprenyl)benzene-1,4-diol + S-adenosyl-L-methionine = a 5-methoxy-2-methyl-3-(all-trans-polyprenyl)benzene-1,4-diol + S-adenosyl-L-homocysteine + H(+) [RHEA:28286]
